Ribosome 50S subunit in Pirellula staleyi DSM 6068

Genome GCF_000025185.1 (Planctomycetota); 31 of 33 orthologous groups present.

- RplA, Ribosomal protein L1 (COG0081): PSTA_RS12545 (WP_012911486.1, 228 aa)
- RplB, Ribosomal protein L2 (COG0090): PSTA_RS12825 (WP_012911534.1, 285 aa)
- RplC, Ribosomal protein L3 (COG0087): PSTA_RS12810 (WP_044184255.1, 221 aa)
- RplD, Ribosomal protein L4 (COG0088): PSTA_RS12815 (WP_012911532.1, 209 aa)
- RplE, Ribosomal protein L5 (COG0094): PSTA_RS12870 (WP_012911543.1, 185 aa)
- RplF, Ribosomal protein L6P/L9E (COG0097): PSTA_RS12885 (WP_012911546.1, 181 aa)
- RplI, Ribosomal protein L9 (COG0359): PSTA_RS13130 (WP_012911598.1, 179 aa)
- RplJ, Ribosomal protein L10 (COG0244): PSTA_RS12540 (WP_012911485.1, 184 aa)
- RplK, Ribosomal protein L11 (COG0080): PSTA_RS12550 (WP_012911487.1, 143 aa)
- RplL, Ribosomal protein L7/L12 (COG0222): PSTA_RS12535 (WP_012911484.1, 130 aa)
- RplM, Ribosomal protein L13 (COG0102): PSTA_RS07665 (WP_012910507.1, 147 aa)
- RplN, Ribosomal protein L14 (COG0093): PSTA_RS12860 (WP_012911541.1, 122 aa)
- RplO, Ribosomal protein L15 (COG0200): PSTA_RS12900 (WP_012911550.1, 169 aa)
- RplP, Ribosomal protein L16/L10AE (COG0197): PSTA_RS12845 (WP_012911538.1, 138 aa)
- RplQ, Ribosomal protein L17 (COG0203): PSTA_RS12935 (WP_012911557.1, 192 aa)
- RplR, Ribosomal protein L18 (COG0256): PSTA_RS12890 (WP_012911547.1, 122 aa)
- RplS, Ribosomal protein L19 (COG0335): PSTA_RS11095 (WP_012911195.1, 116 aa)
- RplT, Ribosomal protein L20 (COG0292): PSTA_RS01905 (WP_012909335.1, 124 aa)
- RplU, Ribosomal protein L21 (COG0261): PSTA_RS11970 (WP_012911368.1, 104 aa)
- RplV, Ribosomal protein L22 (COG0091): PSTA_RS12835 (WP_012911536.1, 118 aa)
- RplW, Ribosomal protein L23 (COG0089): PSTA_RS12820 (WP_012911533.1, 104 aa)
- RplX, Ribosomal protein L24 (COG0198): PSTA_RS12865 (WP_012911542.1, 111 aa)
- RplY, Ribosomal protein L25 (general stress protein Ctc) (COG1825): PSTA_RS13150 (WP_012911602.1, 208 aa)
- RpmA, Ribosomal protein L27 (COG0211): PSTA_RS09285 (WP_012910835.1, 82 aa)
- RpmB, Ribosomal protein L28 (COG0227): PSTA_RS20745 (WP_012913121.1, 92 aa)
- RpmC, Ribosomal protein L29 (COG0255): PSTA_RS12850 (WP_123784745.1, 67 aa)
- RpmE, Ribosomal protein L31 (COG0254): PSTA_RS23450 (WP_012913665.1, 87 aa)
- RpmF, Ribosomal protein L32 (COG0333): PSTA_RS08445 (WP_012910662.1, 61 aa)
- RpmG, Ribosomal protein L33 (COG0267): PSTA_RS10590 (WP_012911093.1, 54 aa)
- RpmI, Ribosomal protein L35 (COG0291): PSTA_RS01910 (WP_012909336.1, 67 aa)
- RpmJ, Ribosomal protein L36 (COG0257): PSTA_RS12915 (WP_012911553.1, 37 aa)
Not found in this genome: RpmD (COG1841), RpmH (COG0230)
